Organism: Streptomyces cyaneochromogenes. Proteins placed by automatic annotation (unreviewed entries).

Sub-pathway: 2-oxobutanoate from pyruvate
Step 1 of 3: (R)-citramalate synthase (EC 2.3.3.21). Genes: EJ357_32600 (A0A3Q9EX16)
  pyruvate + acetyl-CoA + H2O = (3R)-citramalate + CoA + H(+) [RHEA:19045]

Sub-pathway: L-isoleucine from 2-oxobutanoate
Step 1 of 4: acetolactate synthase (EC 2.2.1.6). Genes: ilvN (EJ357_32460, A0A3Q9EXE4), EJ357_32455 (A0A3S9MEJ9)
  2 pyruvate + H(+) = (2S)-2-acetolactate + CO2 [RHEA:25249]
Step 2 of 4: ketol-acid reductoisomerase (NADP(+)) (EC 1.1.1.86); ketol-acid reductoisomerase [NAD(P)(+)] (EC 1.1.1.383). Genes: ilvC (EJ357_32465, A0A3S9MEI6)
  (2R)-2,3-dihydroxy-3-methylbutanoate + NADP(+) = (2S)-2-acetolactate + NADPH + H(+) [RHEA:22068]
  (2R,3R)-2,3-dihydroxy-3-methylpentanoate + NADP(+) = (S)-2-ethyl-2-hydroxy-3-oxobutanoate + NADPH + H(+) [RHEA:13493]
Step 3 of 4: dihydroxy-acid dehydratase (EC 4.2.1.9). Genes: ilvD (EJ357_26345, A0A3Q9EQB8)
  (2R)-2,3-dihydroxy-3-methylbutanoate = 3-methyl-2-oxobutanoate + H2O [RHEA:24809]
  (2R,3R)-2,3-dihydroxy-3-methylpentanoate = (S)-3-methyl-2-oxopentanoate + H2O [RHEA:27694]
Step 4 of 4: branched-chain-amino-acid transaminase (EC 2.6.1.42). Genes: EJ357_32545 (A0A3Q9ERQ1)
  L-leucine + 2-oxoglutarate = 4-methyl-2-oxopentanoate + L-glutamate [RHEA:18321]
  L-isoleucine + 2-oxoglutarate = (S)-3-methyl-2-oxopentanoate + L-glutamate [RHEA:24801]
  L-valine + 2-oxoglutarate = 3-methyl-2-oxobutanoate + L-glutamate [RHEA:24813]

Pathway: L-isoleucine biosynthesis (amino-acid biosynthesis) in Streptomyces cyaneochromogenes.
